# Cadherin signaling - Leguminivora glycinivorella (soybean pod borer)
KEGG pathway lgly04519
Organism: Leguminivora glycinivorella (soybean pod borer) (Eukaryotes > Animals > Insects > Lepidoptera)
Genes are placed on KEGG's reference pathway by orthology. The organism may not use every step.

Interactions and regulation (reference wiring, genes placed by orthology):
- The complex of Abi + HSPC300 + Hem + Sra-1 activates Arpc3A group (Arpc3A, Arpc1, Arp3, Arp2, Arpc2, 125236616 [ARPC4], 125242180 [ARPC4]).
- Arpc3A group activates A2 group (A2, A1, 125230035 [ACTB_G1], 125233583 [ACTB_G1], 125233621 [ACTB_G1]).
- wg group (wg, Wnt6, Wnt2, Wnt10, Wnt4, 125240480 [WNT4], 125234165 [WNT5], 125240737 [WNT11]) activates the complex of arr + fz2/fz4/125230985 [FZD9_10].
- Btr175 dissociates from p120ctn and arm.
- p120ctn activates Vav.
- p120ctn inhibits Rho1.
- Vav activates Cdc42 and Mtl/RhoL/125233068 [RAC1].
- Rho1 activates rock1.
- rock1 indirectly activates IKKbeta.
- IKKbeta activates cact by phosphorylation.
- cact dissociates from Rel.
- arm indirectly activates arm.
- arm dissociates from 125239208 [CTNNA].
- arm activates the complex of pan + nej.
- 125239208 [CTNNA] inhibits IKKbeta.
- sgg inhibits arm by phosphorylation.
- Axn activates the complex of sgg + 125234821 [APC] + CKIalpha.
- Btr175 binds arm and p120ctn.
- Btr175 activates Egfr and Cad96Ca.
- p120ctn activates RhoGAPp190.
- RhoGAPp190 inhibits Rho1.
- arm binds 125239208 [CTNNA].
- 125239208 [CTNNA] binds jub, A2 group and cno group (cno, pyd, Vinc, Actn).
- 125239208 [CTNNA] activates the complex of kibra + Mer.
- jub indirectly activates the complex of scalloped + yki.
- jub inhibits the complex of wts + mats.
- The complex of wts + mats inhibits the complex of scalloped + yki by phosphorylation.
- cno group binds A2 group.
- kibra activates the complex of wts + mats.
- Mer activates the complex of sav + hpo.
- The complex of sav + hpo activates wts by phosphorylation.
- Tao activates lic by phosphorylation.
- Egfr indirectly activates Ras64B/Ras85D/125230239 [MRAS].
- Dsor1 activates rl by phosphorylation.
- The complex of Abi + HSPC300 + Hem + Sra-1 activates Arpc3A group.
- A2 group indirectly activates Lcch3/Rdl/125228484 [GABRA].
- ltl/Sur-8/125233231 [SHOC2] activates Ras64B/Ras85D/125230239 [MRAS].
- Cad99C binds Btr175.
- Btr175 binds Sans/125228696 [USH1C].
- Sans/125228696 [USH1C] binds Myo31DF group (Myo31DF, Myo61F, ck, 125236746 [MYO1], 125226856 [MYO7A]).
- Btr175 binds Cad99C.
- Cad99C binds the complex of Tmhs/125238767 [LHFPL] + 125231146 [TMIE] + Tmc/125237034 [TMC].
- wg group activates the complex of arr + fz2/fz4/125230985 [FZD9_10].
- The complex of arr + fz2/fz4/125230985 [FZD9_10] indirectly activates arm.
- arm activates the complex of pan + nej.
- ds binds ft.
- ft binds 125242670 [AMOTL], the complex of Patj/125232454 [MPDZ]/125236457 [MPDZ] + sdt and Gug.
- stan binds the complex of stan + Vang.
- kug binds Gug, Abi group (Abi, Hem, Sra-1, HSPC300) and ena.
- Vang activates esn.
- 125234165 [WNT5]/125240737 [WNT11] activates the complex of stan + fz2/fz4/125230985 [FZD9_10].
- The complex of stan + fz2/fz4/125230985 [FZD9_10] activates dgo.
- dgo activates DAAM.
- dgo indirectly activates Mtl/RhoL/125233068 [RAC1].
- DAAM dissociates from Rho1.
- Rho1 indirectly activates bsk.
- Mtl/RhoL/125233068 [RAC1] indirectly activates bsk.

Genes:
- Btr175 (125236569): protocadherin Fat 1-like [K06813]
- p120ctn (125237450): catenin delta-2 isoform X1 [K23491]
- Vav (125240623): protein vav isoform X1 [K05730]
- Cdc42 (125240967): cdc42 homolog [K04393]
- 125233068: ras-related C3 botulinum toxin substrate 2 [K04392]
- Mtl (125240148): ras-related C3 botulinum toxin substrate 1 [K04392]
- RhoL (125240893): ras-like GTP-binding protein RhoL [K04392]
- Rho1 (125234376): ras-like GTP-binding protein Rho1 isoform X1 [K04513]
- rock1 (125226831): rho-associated protein kinase 2 [K04514; EC 2.7.11.39]
- arm (125227827): LOW QUALITY PROTEIN: armadillo segment polarity protein [K02105]
- 125240480: LOW QUALITY PROTEIN: protein Wnt-4-like [K00408]
- 125234165: protein Wnt-5b-like isoform X1 [K00444]
- Wnt6 (125227200): protein Wnt-6 [K00445]
- Wnt2 (125242217): LOW QUALITY PROTEIN: protein Wnt-7b-like [K00572]
- Wnt4 (125227512): protein Wnt-4 [K01064]
- Wnt10 (125227511): protein Wnt-10a [K01357]
- 125240737: protein Wnt-11-like isoform X1 [K01384]
- wg (125226784): protein Wnt-1 [K03209]
- fz4 (125230898): frizzled-4 [K02354]
- fz2 (125231689): frizzled-2 isoform X1 [K02375]
- 125230985: frizzled-10-like [K02842]
- arr (125228610): LOW QUALITY PROTEIN: low-density lipoprotein receptor-related protein 6 [K03068]
- sgg (125235191): glycogen synthase kinase-3 beta isoform X1 [K03083; EC 2.7.11.26]
- Axn (125233045): LOW QUALITY PROTEIN: axin [K02157]
- 125234821: adenomatous polyposis coli protein-like [K02085]
- pan (125237359): protein pangolin, isoforms A/H/I/S isoform X1 [K04491]
- nej (125229126): histone acetyltransferase p300-like [K04498; EC 2.3.1.48]
- 125239208: catenin alpha-like [K05691]
- IKKbeta (125235272): inhibitor of nuclear factor kappa-B kinase subunit beta [K07209; EC 2.7.11.10]
- cact (125227252): NF-kappa-B inhibitor cactus [K04734]
- Rel (125242564): nuclear factor NF-kappa-B p110 subunit isoform X1 [K02580]
- kibra (125236101): protein kibra [K16685]
- Mer (125236662): merlin isoform X1 [K16684]
- mats (125236700): MOB kinase activator-like 1 isoform X1 [K06685]
- wts (125239776): serine/threonine-protein kinase Warts [K08791; EC 2.7.11.1]
- hpo (125225558): serine/threonine-protein kinase 3 [K04412]
- sav (125232536): protein salvador homolog 1 isoform X1 [K16686]
- yki (125225156): transcriptional coactivator YAP1 isoform X1 [K16687]
- scalloped (125228608): transcriptional enhancer factor TEF-1 isoform X1 [K09448]
- jub (125227087): LOW QUALITY PROTEIN: LIM domain-containing protein jub [K16682]
- 125230035: actin, muscle-type A2-like [K05692]
- A2 (125230036): actin, muscle-type A2 [K05692]
- 125233583: actin-5C [K05692]
- 125233621: actin, cytoplasmic A3a [K05692]
- A1 (125242391): actin, muscle [K05692]
- cno (125226430): uncharacterized protein LOC125226430 [K05702]
- pyd (125235174): LOW QUALITY PROTEIN: tight junction protein ZO-1-like [K05701]
- Vinc (125237399): LOW QUALITY PROTEIN: vinculin [K05700]
- Actn (125235126): alpha-actinin, sarcomeric isoform X1 [K05699]
- RhoGAPp190 (125237403): rho GTPase-activating protein 190 [K05732]
- Egfr (125240894): epidermal growth factor receptor isoform X1 [K04361; EC 2.7.10.1]
- Cad96Ca (125242653): tyrosine kinase receptor Cad96Ca [K04362; EC 2.7.10.1]
- Ras85D (125233872): GTPase HRas [K07827]
- 125230239: ras-related protein M-Ras-like isoform X1 [K07831]
- Ras64B (125231161): ras-like protein 2 [K07830]
- Dsor1 (125233870): dual specificity mitogen-activated protein kinase kinase dSOR1 [K04368; EC 2.7.12.2]
- rl (125228352): mitogen-activated protein kinase ERK-A isoform X1 [K04371; EC 2.7.11.24]
- 125233231: leucine-rich repeat and death domain-containing protein 1-like [K19613]
- ltl (125240809): leucine-rich repeat-containing G-protein coupled receptor 4 isoform X1 [K19613]
- Sur-8 (125242136): leucine-rich repeat protein soc-2 homolog [K19613]
- 14-3-3zeta (125225265): 14-3-3 protein zeta isoform X1 [K16197]
- Hem (125242567): membrane-associated protein Hem [K05750]
- Abi (125242728): abl interactor 2 isoform X1 [K05751]
- Sra-1 (125239184): cytoplasmic FMR1-interacting protein [K05749]
- HSPC300 (125234856): probable protein BRICK1-B [K05752]
- Arp2 (125237151): actin-related protein 2 isoform X1 [K17260]
- Arp3 (125234362): actin-related protein 3 [K18584]
- Arpc1 (125231561): actin-related protein 2/3 complex subunit 1A-B [K05757]
- Arpc2 (125231145): probable actin-related protein 2/3 complex subunit 2 [K05758]
- Arpc3A (125236285): actin-related protein 2/3 complex subunit 3-like [K05756]
- 125236616: actin-related protein 2/3 complex subunit 4-like [K05755]
- 125242180: actin-related protein 2/3 complex subunit 4 [K05755]
- Fak (125237913): LOW QUALITY PROTEIN: focal adhesion kinase 1 [K05725; EC 2.7.10.2]
- CKIalpha (125238275): casein kinase I-like isoform X1 [K08957; EC 2.7.11.1]
- 125238086: disintegrin and metalloproteinase domain-containing protein 10-like [K06704; EC 3.4.24.81]
- 125242058: disintegrin and metalloproteinase domain-containing protein 10-like [K06704; EC 3.4.24.81]
- 125242533: uncharacterized protein LOC125242533 [K06704; EC 3.4.24.81]
- kuz (125242569): disintegrin and metalloproteinase domain-containing protein 10 [K06704; EC 3.4.24.81]
- Psn (125232385): presenilin-1 isoform X1 [K04505; EC 3.4.23.-]
- pen-2 (125240298): gamma-secretase subunit pen-2 [K06170]
- Nct (125241558): nicastrin isoform X1 [K06171]
- aph-1 (125237557): LOW QUALITY PROTEIN: gamma-secretase subunit Aph-1 [K06172]
- 125235244: serine/threonine-protein phosphatase PP1-beta catalytic subunit isoform X1 [K06269; EC 3.1.3.16]
- 125236353: serine/threonine-protein phosphatase alpha-2 isoform [K06269; EC 3.1.3.16]
- dnt (125225268): tyrosine-protein kinase Drl-like [K05128; EC 2.7.10.1]
- Drl-2 (125225641): tyrosine-protein kinase Drl [K05128; EC 2.7.10.1]
- Tao (125236574): LOW QUALITY PROTEIN: serine/threonine-protein kinase Tao-like [K04429; EC 2.7.11.1]
- lic (125233246): dual specificity mitogen-activated protein kinase kinase 6 [K04432; EC 2.7.12.2]
- 125228484: gamma-aminobutyric acid receptor alpha-like [K05175]
- Lcch3 (125228486): gamma-aminobutyric acid receptor subunit beta-like [K05181]
- Rdl (125240791): gamma-aminobutyric acid receptor subunit beta isoform X1 [K05181]
- Cad99C (125235638): LOW QUALITY PROTEIN: cadherin-99C [K16500]
- 125228696: uncharacterized protein LOC125228696 [K21877]
- Sans (125233179): Usher syndrome type-1G protein homolog isoform X1 [K21878]
- 125226856: myosin-VIIa-like [K10359]
- ck (125227631): myosin-VIIa isoform X1 [K10359]
- Myo31DF (125230145): unconventional myosin ID [K10356]
- Myo61F (125230744): unconventional myosin IC isoform X1 [K10356]
- 125236746: unconventional myosin-Ia-like [K10356]
- Tmhs (125235351): LHFPL tetraspan subfamily member 3 protein [K23893]
- 125238767: LHFPL tetraspan subfamily member 2a protein [K23893]
- 125231146: transmembrane inner ear expressed protein [K23907]
- 125237034: transmembrane channel-like protein 7 isoform X1 [K21988]
- Tmc (125241714): transmembrane channel-like protein [K21988]
- ds (125236530): LOW QUALITY PROTEIN: protein dachsous [K16507]
- ft (125229732): cadherin-related tumor suppressor [K16669]
- 125242670: angiomotin-like protein 2 isoform X1 [K06104]
- Patj (125225575): patj homolog [K06095]
- 125232454: patj homolog [K06095]
- 125236457: LOW QUALITY PROTEIN: uncharacterized protein LOC125236457 [K06095]
- sdt (125235175): protein PALS1 isoform X1 [K06091]
- Gug (125230165): arginine-glutamic acid dipeptide repeats protein-like [K05628]
- kug (125228604): fat-like cadherin-related tumor suppressor homolog [K16506]
- ena (125236940): LOW QUALITY PROTEIN: uncharacterized protein LOC125236940 [K05746]
- stan (125226081): LOW QUALITY PROTEIN: protocadherin-like wing polarity protein stan [K04600]
- Vang (125229672): vang-like protein 1 [K04510]
- esn (125234834): protein prickle-like [K04511]
- dgo (125231252): ankyrin repeat domain-containing protein 6 [K21435]
- DAAM (125235312): disheveled-associated activator of morphogenesis 1-A isoform X1 [K04512]
- bsk (125230949): stress-activated protein kinase JNK isoform X1 [K04440; EC 2.7.11.24]
